FMN biosynthesis in Caloramator quimbayensis

Class: Cofactor biosynthesis. Proteins placed by automatic annotation (unreviewed entries).

Sub-pathway: FMN from riboflavin (ATP route)
Step 1 of 1: riboflavin kinase (EC 2.7.1.26); FAD synthase (EC 2.7.7.2). Genes: SAMN05443428_107147 (A0A1T4XCD4)
  riboflavin + ATP = FMN + ADP + H(+) [RHEA:14357]
  FMN + ATP + H(+) = FAD + diphosphate [RHEA:17237]
